Alanine, aspartate and glutamate metabolism - Pseudescherichia vulneris
KEGG pathway pvj00250
Organism: Pseudescherichia vulneris (Prokaryotes > Bacteria > Enterobacteria > Pseudescherichia)
Projected from a reference pathway through KEGG orthologs, so not all of it need apply to this organism.
Only part of this genome's gene assignments is listed here.
Class: Metabolism > Amino acid metabolism

GABA (gamma-Aminobutyrate) shunt (module M00027, partly present)
1) L-Glutamate => 4-Aminobutanoate. Reaction R00261.
2) 4-Aminobutanoate <=> Succinate semialdehyde. 4-Aminobutanoate + 2-Oxoglutarate <=> Succinate semialdehyde + L-Glutamate (R01648, EC 2.6.1.19). Catalysed by 4-aminobutyrate aminotransferase: LMA04_11225.
3) Succinate semialdehyde => Succinate. Succinate semialdehyde + NAD+ + H2O <=> Succinate + NADH + H+ (R00713, EC 1.2.1.16, 1.2.1.24). Catalysed by succinate-semialdehyde dehydrogenase / glutarate-semialdehyde dehydrogenase: LMA04_10265, LMA04_15180; succinate-semialdehyde dehydrogenase: sad (LMA04_02740). Alternatively: Succinate semialdehyde + NADP+ + H2O <=> Succinate + NADPH + H+ (R00714, EC 1.2.1.16, 1.2.1.79). Catalysed by succinate-semialdehyde dehydrogenase / glutarate-semialdehyde dehydrogenase: LMA04_10265, LMA04_15180; succinate-semialdehyde dehydrogenase: sad.

Further reactions
* L-Glutamate <=> Ammonia + 2-Oxoglutarate. L-Glutamate + NADP+ + H2O <=> 2-Oxoglutarate + Ammonia + NADPH + H+ (R00248, EC 1.4.1.13, 1.4.1.4). Catalysed by glutamate dehydrogenase (NADP+): gdhA (LMA04_03780); glutamate synthase (NADPH) large chain: gltB (LMA04_10165); glutamate synthase (NADPH) small chain: LMA04_10170.
* L-Glutamine + 2-Oxoglutarate => L-Glutamate. 2 L-Glutamate + NADP+ <=> L-Glutamine + 2-Oxoglutarate + NADPH + H+ (R00114, EC 1.4.1.13). Catalysed by glutamate synthase (NADPH) large chain: gltB; glutamate synthase (NADPH) small chain: LMA04_10170.
* L-Glutamate => L-Glutamine. ATP + L-Glutamate + Ammonia <=> ADP + Orthophosphate + L-Glutamine (R00253, EC 6.3.1.2). Catalysed by glutamine synthetase: glnA (LMA04_12670).
* L-Glutamine => Ammonia + L-Glutamate. L-Glutamine + H2O <=> L-Glutamate + Ammonia (R00256, EC 3.5.1.2, 6.3.5.5). Catalysed by glutaminase: glsB (LMA04_02730); carbamoyl-phosphate synthase large subunit: carB (LMA04_15535); carbamoyl-phosphate synthase small subunit: carA (LMA04_15530).
* L-Glutamine => Carbamoyl phosphate. 2 ATP + L-Glutamine + HCO3- + H2O <=> 2 ADP + Orthophosphate + L-Glutamate + Carbamoyl phosphate (R00575, EC 6.3.5.5). Catalysed by carbamoyl-phosphate synthase large subunit: carB; carbamoyl-phosphate synthase small subunit: carA.
* 2-Oxoglutaramate => 2-Oxoglutarate. 2-Oxoglutaramate + H2O <=> 2-Oxoglutarate + Ammonia (R00269, EC 3.5.1.3). Catalysed by omega-amidase: LMA04_08015.
* L-Glutamine => D-Glucosamine 6-phosphate. L-Glutamine + D-Fructose 6-phosphate <=> L-Glutamate + D-Glucosamine 6-phosphate (R00768, EC 2.6.1.16). Catalysed by glutamine---fructose-6-phosphate transaminase (isomerizing): glmS (LMA04_12460).
* L-Glutamine => 5-Phosphoribosylamine. 5-Phosphoribosylamine + Diphosphate + L-Glutamate <=> L-Glutamine + 5-Phospho-alpha-D-ribose 1-diphosphate + H2O (R01072, EC 2.4.2.14). Catalysed by amidophosphoribosyltransferase: purF (LMA04_18875).
* (S)-1-Pyrroline-5-carboxylate <=> L-Glutamate. (S)-1-Pyrroline-5-carboxylate + NAD+ + 2 H2O <=> L-Glutamate + NADH + H+ (R00707, EC 1.2.1.88). Catalysed by RHH-type transcriptional regulator, proline utilization regulon repressor / proline dehydrogenase / delta 1-pyrroline-5-carboxylate dehydrogenase: putA (LMA04_04570).
* (S)-1-Pyrroline-5-carboxylate <=> L-Glutamate. (S)-1-Pyrroline-5-carboxylate + NADP+ + 2 H2O <=> L-Glutamate + NADPH + H+ (R00708, EC 1.2.1.88). Catalysed by RHH-type transcriptional regulator, proline utilization regulon repressor / proline dehydrogenase / delta 1-pyrroline-5-carboxylate dehydrogenase: putA.
* L-Alanine <=> Pyruvate. L-Alanine + 2-Oxoglutarate <=> Pyruvate + L-Glutamate (R00258, EC 2.6.1.2). Catalysed by alanine-synthesizing transaminase: alaA (LMA04_18985).
* 2-Oxosuccinamate => Oxaloacetate. 2-Oxosuccinamate + H2O <=> Oxaloacetate + Ammonia (R00348, EC 3.5.1.3). Catalysed by omega-amidase: LMA04_08015.
* L-Aspartate <=> Oxaloacetate. L-Aspartate + 2-Oxoglutarate <=> Oxaloacetate + L-Glutamate (R00355, EC 2.6.1.1). Catalysed by aspartate aminotransferase: aspC (LMA04_05000).
* L-Aspartate => Oxaloacetate. L-Aspartate + H2O + Oxygen <=> Oxaloacetate + Ammonia + Hydrogen peroxide (R00357, EC 1.4.3.16). Catalysed by L-aspartate oxidase: nadB (LMA04_17355).
* L-Asparagine => L-Aspartate. L-Asparagine + H2O <=> L-Aspartate + Ammonia (R00485, EC 3.5.1.1). Catalysed by L-asparaginase: ansA (LMA04_03805).
* L-Aspartate => Fumarate. L-Aspartate <=> Fumarate + Ammonia (R00490, EC 4.3.1.1). Catalysed by aspartate ammonia-lyase: aspA (LMA04_14390).
* L-Aspartate <=> D-Aspartate (R00491, EC 5.1.1.13). Catalysed by aspartate racemase: LMA04_14590.
* L-Aspartate <=> L-Asparagine. ATP + L-Aspartate + L-Glutamine + H2O <=> AMP + Diphosphate + L-Asparagine + L-Glutamate (R00578, EC 6.3.5.4). Catalysed by asparagine synthase (glutamine-hydrolysing): asnB (LMA04_06290).
* L-Aspartate => N6-(1,2-Dicarboxyethyl)-AMP. GTP + IMP + L-Aspartate <=> GDP + Orthophosphate + N6-(1,2-Dicarboxyethyl)-AMP (R01135, EC 6.3.4.4). Catalysed by adenylosuccinate synthase: LMA04_14570.
* N6-(1,2-Dicarboxyethyl)-AMP => Fumarate. N6-(1,2-Dicarboxyethyl)-AMP <=> Fumarate + AMP (R01083, EC 4.3.2.2). Catalysed by adenylosuccinate lyase: purB (LMA04_03970).
* L-Aspartate => N-Carbamoyl-L-aspartate. Carbamoyl phosphate + L-Aspartate <=> Orthophosphate + N-Carbamoyl-L-aspartate (R01397, EC 2.1.3.2). Catalysed by aspartate carbamoyltransferase catalytic subunit: pyrB (LMA04_14910); aspartate carbamoyltransferase regulatory subunit: pyrI (LMA04_14905).
* L-Aspartate => N-(L-Arginino)succinate. ATP + L-Citrulline + L-Aspartate <=> AMP + Diphosphate + N-(L-Arginino)succinate (R01954, EC 6.3.4.5). Catalysed by argininosuccinate synthase: argG (LMA04_09890).
* N-(L-Arginino)succinate => Fumarate. N-(L-Arginino)succinate <=> Fumarate + L-Arginine (R01086, EC 4.3.2.1). Catalysed by argininosuccinate lyase: argH (LMA04_12985).
